TAF10: predicted functional interactions
Reactome functional interaction network. Organism: Homo sapiens.

- TAF10 has a predicted functional interaction (classifier score) with ACTL6A (0.92), BRD3 (0.91), DMAP1 (0.90), DR1 (0.91), GATAD2B (0.92), KAT2B (0.92), MBD3 (0.92), MED1 (0.90), MED10 (0.93), MED14 (0.89), MED15 (0.89), MED16 (0.89), MED17 (0.93), MED18 (0.89), MED19 (0.89), MED20 (0.96), MED21 (0.93), MED23 (0.93), MED24 (0.94), MED25 (0.92), MED26 (0.91), MED29 (0.91), MED30 (0.89), MED31 (0.89), MED4 (0.95), MED6 (0.89), MED7 (0.89), MED8 (0.94), MED9 (0.89), MSL3 (0.92), SETD7 (0.91), SF3B3 (0.93), SMARCA4 (0.88), SMARCC1 (0.89), SRCAP (0.92), TADA2A (0.97), TAF7L (0.89), TAF8 (0.94), TP53BP1 (0.88), WDR5 (0.93).